TCA cycle in Streptomyces alboflavus MDJK44
Subsystem of EMBL GEMs Streptomyces alboflavus MDJK44, a genome-scale metabolic model of Streptomyces alboflavus MDJK44. It holds 3 reactions and 3 genes.
The model file names no subsystems; reactions are grouped by the subsystem or pathway that their identifiers have in BiGG, VMH, KEGG or MetaCyc, so a group may be only a fragment of its pathway.

1. 2-oxoglutarate synthase (rev), EC 1.2.7.3
   2-Oxoglutarate + CoA + H+ + Oxidized ferredoxin → CO2 + Succinyl-CoA + Reduced ferredoxin  (cytosol)

2. Pyruvate dehydrogenase (dihydrolipoamide dehydrogenase) reversible, EC 1.8.1.4
   NAD+ + Dihydrolipoamide → H+ + NADH + Lipoamide  (cytosol)
   Genes: WP_087883097.1 or (WP_087885650.1 and WP_087886793.1)

3. Oxoglutarate dehydrogenase (lipoamide), EC 1.2.4.2
   2-Oxoglutarate + H+ + Lipoamide ⇌ CO2 + S Succinyldihydrolipoamide  (cytosol)

Genes: WP_087883097.1, WP_087885650.1, WP_087886793.1